palmitate biosynthesis III

Organism: Fragaria vesca subsp. Vesca
Source: Fvesca_vescaCyc enzyme list, placed on PMN pathways by enzyme name (computationally predicted pathway/genome database)

Steps:
1. an acetoacetyl-[acp] + NADPH + H+ => a (3R)-3-hydroxybutanoyl-[acp] + NADP+ (EC 1.1.1.100; RXN-9514)
   no enzyme is linked to this step in the database
2. a (3R)-3-hydroxybutanoyl-[acp] => H2O + a (2E)-but-2-enoyl-[acp] (EC 4.2.1.59; 4.2.1.58-RXN)
   no enzyme is linked to this step in the database
3. a (2E)-but-2-enoyl-[acp] + NADPH + H+ => a butanoyl-[acp] + NADP+ (EC 1.3.1.39, 1.3.1.10; RXN-9515)
   no enzyme is linked to this step in the database
4. a butanoyl-[acp] + a malonyl-[acp] + H+ => a 3-oxohexanoyl-[acp] + CO2 + a soluble [acyl-carrier protein] (EC 2.3.1.179, 2.3.1.41; RXN-9516)
   no enzyme is linked to this step in the database
5. a 3-oxohexanoyl-[acp] + NADPH + H+ => a (3R)-3-hydroxyhexanoyl-[acp] + NADP+ (EC 1.1.1.100; RXN-9518)
   no enzyme is linked to this step in the database
6. a (3R)-3-hydroxyhexanoyl-[acp] => a (2E)-hex-2-enoyl-[acp] + H2O (EC 4.2.1.59; RXN-9520)
   no enzyme is linked to this step in the database
7. a (2E)-hex-2-enoyl-[acp] + NADPH + H+ => a hexanoyl-[acp] + NADP+ (EC 1.3.1.39, 1.3.1.10; RXN-9521)
   no enzyme is linked to this step in the database
8. a hexanoyl-[acp] + a malonyl-[acp] + H+ => a 3-oxooctanoyl-[acp] + CO2 + a soluble [acyl-carrier protein] (EC 2.3.1.179, 2.3.1.41; RXN-9523)
   no enzyme is linked to this step in the database
9. a 3-oxooctanoyl-[acp] + NADPH + H+ => a (3R)-3-hydroxyoctanoyl-[acp] + NADP+ (EC 1.1.1.100; RXN-9524)
   no enzyme is linked to this step in the database
10. a (3R)-3-hydroxyoctanoyl-[acp] => a (2E)-oct-2-enoyl-[acp] + H2O (EC 4.2.1.59; 4.2.1.59-RXN)
   no enzyme is linked to this step in the database
11. a (2E)-oct-2-enoyl-[acp] + NADPH + H+ => an octanoyl-[acp] + NADP+ (EC 1.3.1.39, 1.3.1.10; RXN-9526)
   no enzyme is linked to this step in the database
12. an octanoyl-[acp] + a malonyl-[acp] + H+ => a 3-oxodecanoyl-[acp] + CO2 + a soluble [acyl-carrier protein] (EC 2.3.1.179, 2.3.1.41; RXN-9527)
   no enzyme is linked to this step in the database
13. a 3-oxodecanoyl-[acp] + NADPH + H+ => a (3R)-3-hydroxydecanoyl-[acp] + NADP+ (EC 1.1.1.100; RXN-9528)
   no enzyme is linked to this step in the database
14. a (3R)-3-hydroxydecanoyl-[acp] => a (2E)-dec-2-enoyl-[acp] + H2O (EC 4.2.1.59; RXN-9655)
   no enzyme is linked to this step in the database
15. a (2E)-dec-2-enoyl-[acp] + NADPH + H+ => a decanoyl-[acp] + NADP+ (EC 1.3.1.104, 1.3.1.10, 1.3.1.39; RXN-9530)
   no enzyme is linked to this step in the database
16. a decanoyl-[acp] + a malonyl-[acp] + H+ => a 3-oxododecanoyl-[acp] + CO2 + a soluble [acyl-carrier protein] (EC 2.3.1.179, 2.3.1.41; RXN-9531)
   no enzyme is linked to this step in the database
17. a 3-oxododecanoyl-[acp] + NADPH + H+ => a (3R)-3-hydroxydodecanoyl-[acp] + NADP+ (EC 1.1.1.100; RXN-9532)
   no enzyme is linked to this step in the database
18. a (3R)-3-hydroxydodecanoyl-[acp] => a (2E)-dodec-2-enoyl-[acp] + H2O (EC 4.2.1.59; RXN-9533)
   no enzyme is linked to this step in the database
19. a (2E)-dodec-2-enoyl-[acp] + NADPH + H+ => a dodecanoyl-[acp] + NADP+ (EC 1.3.1.104, 1.3.1.10, 1.3.1.39; RXN-9534)
   no enzyme is linked to this step in the database
20. a dodecanoyl-[acp] + a malonyl-[acp] + H+ => a 3-oxotetradecanoyl-[acp] + CO2 + a soluble [acyl-carrier protein] (EC 2.3.1.41, 2.3.1.179; RXN-9535)
   no enzyme is linked to this step in the database
21. a 3-oxotetradecanoyl-[acp] + NADPH + H+ => a (3R)-3-hydroxytetradecanoyl-[acp] + NADP+ (EC 1.1.1.100; RXN-9536)
   no enzyme is linked to this step in the database
22. a (3R)-3-hydroxytetradecanoyl-[acp] => a (2E)-tetradec-2-enoyl-[acp] + H2O (EC 4.2.1.59; RXN-9537)
   no enzyme is linked to this step in the database
23. a (2E)-tetradec-2-enoyl-[acp] + NADPH + H+ => a myristoyl-[acp] + NADP+ (EC 1.3.1.104, 1.3.1.10, 1.3.1.39; RXN-9538)
   no enzyme is linked to this step in the database
24. a myristoyl-[acp] + a malonyl-[acp] + H+ => a 3-oxohexadecanoyl-[acp] + CO2 + a soluble [acyl-carrier protein] (EC 2.3.1.179, 2.3.1.41; RXN-9539)
   no enzyme is linked to this step in the database
25. a 3-oxohexadecanoyl-[acp] + NADPH + H+ => a (3R)-3-hydroxyhexadecanoyl-[acp] + NADP+ (EC 1.1.1.100; RXN-9540)
   no enzyme is linked to this step in the database
26. a (3R)-3-hydroxyhexadecanoyl-[acp] => H2O + a (2E)-hexadec-2-enoyl-[acp] (EC 4.2.1.59; 4.2.1.61-RXN)
   no enzyme is linked to this step in the database
27. a (2E)-hexadec-2-enoyl-[acp] + NADPH + H+ => a palmitoyl-[acp] + NADP+ (EC 1.3.1.104, 1.3.1.10, 1.3.1.39; RXN-9542)
   no enzyme is linked to this step in the database
28. a palmitoyl-[acp] + H2O => palmitate + a soluble [acyl-carrier protein] + H+ (EC 3.1.2.14; RXN-9549)
   no enzyme is linked to this step in the database
29. palmitate + coenzyme A + ATP => palmitoyl-CoA + diphosphate + AMP (EC 6.2.1.3; RXN-9623)
   enzyme: palmitate-CoA ligase, encoded by FvH4_6g40470, FvH4_2g26850, FvH4_4g15110, FvH4_5g04520, FvH4_6g05910, FvH4_6g05940, FvH4_6g05950, FvH4_6g05960, FvH4_1g26810, FvH4_1g26850, FvH4_2g07450, FvH4_6g36550

Genes (12): FvH4_6g40470, FvH4_2g26850, FvH4_4g15110, FvH4_5g04520, FvH4_6g05910, FvH4_6g05940, FvH4_6g05950, FvH4_6g05960, FvH4_1g26810, FvH4_1g26850, FvH4_2g07450, FvH4_6g36550

Identifier: PWY-8279
Pathway class: Palmitate Biosynthesis
Linked pathways: an acetoacetyl-[acp] -> fatty acid biosynthesis initiation I
Evidence in the reference record: computational
